Peroxisome - Enterobacter cloacae ECNIH5
KEGG pathway ecli04146
Organism: Enterobacter cloacae ECNIH5 (Prokaryotes > Bacteria > Enterobacteria > Enterobacter)
The steps and any description are KEGG's general ones. This genome's genes are matched to them by orthology.
Class: Cellular Processes > Transport and catabolism

Genes
  ECNIH5_12665: long-chain fatty acid--CoA ligase [K01897; EC 6.2.1.3]
  nudC (ECNIH5_01485): NADH pyrophosphatase [K03426; EC 3.6.1.22]
  ECNIH5_08460: isocitrate dehydrogenase [K00031; EC 1.1.1.42]
  katE (ECNIH5_08775): hydroperoxidase [K03781; EC 1.11.1.6]
  ECNIH5_09380: superoxide dismutase [K04565; EC 1.15.1.1]
  ECNIH5_09330: superoxide dismutase [K04564; EC 1.15.1.1]
  ECNIH5_21570: superoxide dismutase [K04564; EC 1.15.1.1]
